Selenocysteinyl-tRNA(Sec) biosynthesis in Gilliamella intestini

Class: Aminoacyl-tRNA biosynthesis. Proteins placed by automatic annotation (unreviewed entries).

Sub-pathway: L-seryl-tRNA(Sec) from L-serine and tRNA(Sec)
Step 1 of 1: serine--tRNA ligase (EC 6.1.1.11). Genes: serS (GA0061080_101935, A0A1C4BDS4)
  tRNA(Sec) + L-serine + ATP = L-seryl-tRNA(Sec) + AMP + diphosphate + H(+) [RHEA:42580]
  tRNA(Ser) + L-serine + ATP = L-seryl-tRNA(Ser) + AMP + diphosphate + H(+) [RHEA:12292]
